Organism: Fervidobacterium ngatamarikiense. Proteins placed by automatic annotation (unreviewed entries).

Sub-pathway: S-adenosylmethioninamine from S-adenosyl-L-methionine
Step 1 of 1: adenosylmethionine decarboxylase (EC 4.1.1.50). Genes: speH (JM64_05960, A0A172T3Y3)
  S-adenosyl-L-methionine + H(+) = S-adenosyl 3-(methylsulfanyl)propylamine + CO2 [RHEA:15981]

Pathway: S-adenosylmethioninamine biosynthesis (amine and polyamine biosynthesis) in Fervidobacterium ngatamarikiense.
